Organism: Flavobacterium sufflavum. Proteins placed by automatic annotation (unreviewed entries).

Sub-pathway: protein N(6)-(lipoyl)lysine from octanoyl-[acyl-carrier-protein]
Step 1 of 2: lipoyl(octanoyl) transferase (EC 2.3.1.181). Genes: lipB (EOD40_07725, A0A437KYH9)
  octanoyl-[ACP] + L-lysyl-[protein] = N(6)-octanoyl-L-lysyl-[protein] + holo-[ACP] + H(+) [RHEA:17665]
Step 2 of 2: lipoyl synthase (EC 2.8.1.8). Genes: lipA (EOD40_06940, A0A437KY95)
  [[Fe-S] cluster scaffold protein carrying a second [4Fe-4S](2+) cluster] + N(6)-octanoyl-L-lysyl-[protein] + 2 oxidized [2Fe-2S]-[ferredoxin] + 2 S-adenosyl-L-methionine + 4 H(+) = [[Fe-S] cluster scaffold protein] + N(6)-[(R)-dihydrolipoyl]-L-lysyl-[protein] + 4 Fe(3+) + 2 hydrogen sulfide + 2 5'-deoxyadenosine + 2 L-methionine + 2 reduced [2Fe-2S]-[ferredoxin] [RHEA:16585]

Pathway: protein lipoylation via endogenous pathway (protein modification) in Flavobacterium sufflavum.
